A KEGG organism pathway
Organism: Vibrio splendidus (Prokaryotes > Bacteria > other Gammaproteobacteria > Vibrio)
Projected from a reference pathway through KEGG orthologs, so not all of it need apply to this organism.

[Reaction sequence 1]
(1) L-Glutamate => L-Glutamyl-tRNA(Glu). tRNA(Glu) + L-Glutamate + ATP <=> L-Glutamyl-tRNA(Glu) + Diphosphate + AMP (R05578, EC 6.1.1.17). Catalysed by glutamyl-tRNA synthetase: gltX (LTQ54_04940).
(2) L-Glutamyl-tRNA(Glu) => (S)-4-Amino-5-oxopentanoate. L-Glutamyl-tRNA(Glu) + NADPH + H+ <=> (S)-4-Amino-5-oxopentanoate + tRNA(Glu) + NADP+ (R04109, EC 1.2.1.70). Catalysed by glutamyl-tRNA reductase: hemA (LTQ54_05030).
(3) (S)-4-Amino-5-oxopentanoate => 5-Aminolevulinate. 5-Aminolevulinate <=> (S)-4-Amino-5-oxopentanoate (R02272, EC 5.4.3.8). Catalysed by glutamate-1-semialdehyde 2,1-aminomutase: hemL (LTQ54_11670).
(4) 5-Aminolevulinate => Porphobilinogen. 2 5-Aminolevulinate <=> Porphobilinogen + 2 H2O (R00036, EC 4.2.1.24). Catalysed by porphobilinogen synthase: hemB (LTQ54_08255).
(5) Porphobilinogen => Hydroxymethylbilane. 4 Porphobilinogen + H2O <=> Hydroxymethylbilane + 4 Ammonia (R00084, EC 2.5.1.61). Catalysed by hydroxymethylbilane synthase: hemC (LTQ54_09190).
(6) Hydroxymethylbilane => Uroporphyrinogen III. Hydroxymethylbilane <=> Uroporphyrinogen III + H2O (R03165, EC 4.2.1.75). Catalysed by uroporphyrinogen-III synthase: LTQ54_09185.
(7) Uroporphyrinogen III => Coproporphyrinogen III. Uroporphyrinogen III <=> Coproporphyrinogen III + 4 CO2 (R03197, EC 4.1.1.37). Catalysed by uroporphyrinogen decarboxylase: hemE (LTQ54_09645).
(8) Coproporphyrinogen III => Protoporphyrinogen IX. Coproporphyrinogen III + Oxygen <=> Protoporphyrinogen IX + 2 CO2 + 2 H2O (R03220, EC 1.3.3.3). Catalysed by coproporphyrinogen III oxidase: hemF (LTQ54_08560). Alternatively: Coproporphyrinogen III + 2 S-Adenosyl-L-methionine <=> Protoporphyrinogen IX + 2 CO2 + 2 L-Methionine + 2 5'-Deoxyadenosine (R06895, EC 1.3.98.3). Catalysed by oxygen-independent coproporphyrinogen III oxidase: hemN (LTQ54_08210).
(9) Protoporphyrinogen IX => Protoporphyrin. Protoporphyrinogen IX + 3 Quinone <=> Protoporphyrin + 3 Hydroquinone (R09489, EC 1.3.5.3). Catalysed by menaquinone-dependent protoporphyrinogen oxidase: hemG (LTQ54_08920).
(10) Protoporphyrin => Heme. Protoporphyrin + Fe2+ <=> Heme + 2 H+ (R00310, EC 4.98.1.1). Catalysed by protoporphyrin/coproporphyrin ferrochelatase: hemH (LTQ54_12960).

[Reaction sequence 2]
(1) Cob(II)yrinate a,c diamide => Adenosyl cobyrinate a,c diamide. 2 ATP + 2 Cob(II)yrinate a,c diamide + [Reduced NADPH---hemoprotein reductase] <=> 2 Triphosphate + 2 Adenosyl cobyrinate a,c diamide + [Oxidized NADPH---hemoprotein reductase] (R12184, EC 2.5.1.17). Catalysed by cob(I)alamin adenosyltransferase: cobO (LTQ54_13825).
(2) Adenosyl cobyrinate a,c diamide => Adenosyl cobyrinate hexaamide. Adenosyl cobyrinate a,c diamide + 4 L-Glutamine + 4 ATP + 4 H2O <=> Adenosyl cobyrinate hexaamide + 4 L-Glutamate + 4 Orthophosphate + 4 ADP (R05225, EC 6.3.5.10). Catalysed by adenosylcobyric acid synthase: LTQ54_20665.
(3) Adenosyl cobyrinate hexaamide => Adenosyl cobinamide. ATP + Adenosyl cobyrinate hexaamide + (R)-1-Aminopropan-2-ol <=> ADP + Orthophosphate + Adenosyl cobinamide (R07302, EC 6.3.1.10). Catalysed by adenosylcobinamide-phosphate synthase: LTQ54_06380.
(4) Adenosyl cobinamide => Adenosyl cobinamide phosphate. Adenosyl cobinamide + ATP <=> Adenosyl cobinamide phosphate + ADP (R05221, EC 2.7.1.156). Catalysed by adenosylcobinamide kinase / adenosylcobinamide-phosphate guanylyltransferase: cobU (LTQ54_01650). Alternatively: Adenosyl cobinamide + GTP <=> Adenosyl cobinamide phosphate + GDP (R06558, EC 2.7.1.156). Catalysed by adenosylcobinamide kinase / adenosylcobinamide-phosphate guanylyltransferase: cobU.
* Alternative to steps 3-4: Adenosyl cobyrinate hexaamide => Adenosyl cobinamide phosphate. Adenosyl cobyrinate hexaamide + D-1-Aminopropan-2-ol O-phosphate + ATP <=> Adenosyl cobinamide phosphate + ADP + Orthophosphate (R06529, EC 6.3.1.10). Catalysed by adenosylcobinamide-phosphate synthase: LTQ54_06380.
(5) Adenosyl cobinamide phosphate => Adenosine-GDP-cobinamide. Adenosyl cobinamide phosphate + GTP <=> Adenosine-GDP-cobinamide + Diphosphate (R05222, EC 2.7.7.62). Catalysed by adenosylcobinamide kinase / adenosylcobinamide-phosphate guanylyltransferase: cobU.
(6) New starting compound: Dimethylbenzimidazole => N1-(5-Phospho-alpha-D-ribosyl)-5,6-dimethylbenzimidazole. Nicotinate D-ribonucleotide + Dimethylbenzimidazole <=> Nicotinate + N1-(5-Phospho-alpha-D-ribosyl)-5,6-dimethylbenzimidazole + H+ (R04148, EC 2.4.2.21). Catalysed by nicotinate-nucleotide--dimethylbenzimidazole phosphoribosyltransferase: cobT (LTQ54_01660).
(7) N1-(5-Phospho-alpha-D-ribosyl)-5,6-dimethylbenzimidazole => alpha-Ribazole. N1-(5-Phospho-alpha-D-ribosyl)-5,6-dimethylbenzimidazole + H2O <=> alpha-Ribazole + Orthophosphate (R04594, EC 3.1.3.73). Catalysed by alpha-ribazole phosphatase: LTQ54_01645.
(8) Adenosine-GDP-cobinamide + alpha-Ribazole => Cobamide coenzyme. Cobamide coenzyme + GMP <=> Adenosine-GDP-cobinamide + alpha-Ribazole (R05223, EC 2.7.8.26). Catalysed by adenosylcobinamide-GDP ribazoletransferase: LTQ54_01655.

[Reaction sequence 3 (genes listed for only part of it)]
(1) L-Glutamyl-tRNA(Glu) => (S)-4-Amino-5-oxopentanoate. Reaction R04109 (hemA), as in step 2 of reaction sequence 1.
(2) (S)-4-Amino-5-oxopentanoate => 5-Aminolevulinate. Reaction R02272 (hemL), as in step 3 of reaction sequence 1.
(3) 5-Aminolevulinate => Porphobilinogen. Reaction R00036 (hemB), as in step 4 of reaction sequence 1.
(4) Porphobilinogen => Hydroxymethylbilane. Reaction R00084 (hemC), as in step 5 of reaction sequence 1.
(5) Hydroxymethylbilane => Uroporphyrinogen III. Reaction R03165 (LTQ54_09185), as in step 6 of reaction sequence 1.
(6) Uroporphyrinogen III => Precorrin 2. 2 S-Adenosyl-L-methionine + Uroporphyrinogen III <=> 2 S-Adenosyl-L-homocysteine + Precorrin 2 (R03194, EC 2.1.1.107). Catalysed by uroporphyrin-III C-methyltransferase: cobA (LTQ54_20425); uroporphyrin-III C-methyltransferase: LTQ54_09180.
(7) Precorrin 2 => Sirohydrochlorin. Precorrin 2 + NAD+ <=> Sirohydrochlorin + NADH + H+ (R03947, EC 1.3.1.76). Catalysed by precorrin-2 dehydrogenase: LTQ54_00060.
(8) Sirohydrochlorin => Siroheme. Reaction R02864. No gene is listed for this step.

[Further reactions]
* Hydrogenobyrinate a,c diamide => Cob(II)yrinate a,c diamide. Hydrogenobyrinate a,c diamide + Cobalt ion + ATP + H2O <=> Cob(II)yrinate a,c diamide + Orthophosphate + ADP + H+ (R05227, EC 6.6.1.2). Catalysed by cobaltochelatase CobS: LTQ54_18610; cobaltochelatase CobT: LTQ54_18605.
* Coproporphyrin III => Fe-coproporphyrin III. Fe-coproporphyrin III + 2 H+ <=> Coproporphyrin III + Fe2+ (R11329, EC 4.99.1.9). Catalysed by protoporphyrin/coproporphyrin ferrochelatase: hemH.
* Cob(I)yrinate a,c diamide => Adenosyl cobyrinate a,c diamide. Cob(I)yrinate a,c diamide + ATP <=> Adenosyl cobyrinate a,c diamide + Triphosphate (R05220, EC 2.5.1.17). Catalysed by cob(I)alamin adenosyltransferase: cobO.
* Uroporphyrinogen I => Coproporphyrinogen I. Uroporphyrinogen I <=> Coproporphyrinogen I + 4 CO2 (R04972, EC 4.1.1.37). Catalysed by uroporphyrinogen decarboxylase: hemE.
* Heme => Heme O. Heme + H2O + trans,trans-Farnesyl diphosphate <=> Heme O + Diphosphate (R07411, EC 2.5.1.141). Catalysed by heme o synthase: cyoE (LTQ54_03680), cyoE (LTQ54_22650).
* Heme O => Heme A. Heme O + H2O + 2 Acceptor <=> Heme A + 2 Reduced acceptor (R07412, EC 1.17.99.9). Catalysed by heme a synthase: LTQ54_22655.
* Heme => Biliverdin-IX-delta + Fe2+. Heme + 3 Reduced acceptor + 3 Oxygen <=> Biliverdin-IX-delta + CO + Fe2+ + 3 Acceptor + 3 H2O (R11816, EC 1.14.99.58). Catalysed by heme oxygenase (biliverdin-IX-beta and delta-forming): hutZ (LTQ54_18775).
* Heme => Biliverdin-IX-beta + Fe2+. Heme + 3 Reduced acceptor + 3 Oxygen <=> Biliverdin-IX-beta + CO + Fe2+ + 3 Acceptor + 3 H2O (R11817, EC 1.14.99.58). Catalysed by heme oxygenase (biliverdin-IX-beta and delta-forming): hutZ.
* Cob(I)alamin => Cobamide coenzyme. ATP + Cob(I)alamin <=> Triphosphate + Cobamide coenzyme (R01492, EC 2.5.1.17). Catalysed by cob(I)alamin adenosyltransferase: cobO.
* Cobinamide => Adenosyl cobinamide. ATP + Cobinamide <=> Triphosphate + Adenosyl cobinamide (R07268, EC 2.5.1.17). Catalysed by cob(I)alamin adenosyltransferase: cobO.

Name of this pathway: Porphyrin metabolism - Vibrio splendidus
KEGG pathway vsl00860
Class: Metabolism > Metabolism of cofactors and vitamins

[Modules complete in this genome]
* Heme biosynthesis, plants and bacteria, glutamate => heme (M00121)
* Cobalamin biosynthesis, cobyrinate a,c-diamide => cobalamin (M00122)
